Organism: Endobacter medicaginis. Proteins placed by automatic annotation (unreviewed entries).

Sub-pathway: 5-phospho-alpha-D-ribose 1-diphosphate from D-ribose 5-phosphate (route I)
Step 1 of 1: ribose-phosphate diphosphokinase (EC 2.7.6.1). Genes: prs (FHR90_002967, A0A839UXN7)
  D-ribose 5-phosphate + ATP = 5-phospho-alpha-D-ribose 1-diphosphate + AMP + H(+) [RHEA:15609]

Pathway: 5-phospho-alpha-D-ribose 1-diphosphate biosynthesis (metabolic intermediate biosynthesis) in Endobacter medicaginis.
